Organism: Avicennia marina
Source: MapMan bin assignment (PLAZA 5.0)

Genes assigned to this bin (3):
- MSTRG.23554
- MSTRG.1013
- MSTRG.3788

MapMan bin: Solute transport > carrier-mediated transport > MFS superfamily > solute transporter (UNE2)
Identifier: 24.2.2.17
Parent bin: Solute transport > carrier-mediated transport > MFS superfamily
